Curtobacterium poinsettiae LMG 3716
===================================

Carbohydrate-active enzymes of this genome, by CAZy family (locus or protein name [GenBank protein]).
Taxonomy ID: 159612
Lineage: cellular organisms; Bacteria; Bacillati; Actinomycetota; Actinomycetes; Micrococcales; Microbacteriaceae; Curtobacterium
Glycoside Hydrolases (GH) in 59 proteins; GlycosylTransferases (GT) in 62 proteins; Carbohydrate Esterases (CE) in 4 proteins; Carbohydrate-Binding Modules (CBM) in 10 proteins

GH1 (1): N8D78_04720 [UXN20192.1]
GH2 (3): N8D78_00105 [UXN18548.1]; N8D78_04835 [UXN19444.1]; N8D78_04645 [UXN19408.1]
GH3 (2): N8D78_17035 [UXN18511.1]; N8D78_06110 (fragment) [UXN20202.1]
GH4 (1): N8D78_08605 (MelA) [UXN20155.1]
GH5 (1): N8D78_07515 [UXN19950.1]
GH6 (2): N8D78_07925 [UXN20029.1]; N8D78_13765 [UXN17907.1]
GH13 (6): N8D78_11745 (TreS) [UXN17540.1]; N8D78_15465 (fragment) [UXN18218.1]; N8D78_15620 [UXN18247.1]; N8D78_07215 (TreY) [UXN19894.1]; N8D78_04215 [UXN19326.1]; N8D78_12915 [UXN17755.1]
GH15 (2): N8D78_04165 [UXN19316.1]; N8D78_09595 [UXN17137.1]
GH16 (2): N8D78_10320 [UXN17275.1]; N8D78_13285 [UXN17819.1]
GH18 (1): N8D78_07525 [UXN19952.1]
GH20 (1): N8D78_16895 [UXN18484.1]
GH25 (1): N8D78_13800 [UXN17914.1]
GH26 (1): N8D78_10495 [UXN17308.1]
GH29 (1): N8D78_00275 [UXN18579.1]
GH31 (1): N8D78_08540 [UXN20143.1]
GH32 (3): N8D78_10885 [UXN17383.1]; N8D78_10905 [UXN17386.1]; N8D78_10915 [UXN17388.1]
GH35 (1): N8D78_15645 [UXN18252.1]
GH36 (1): N8D78_15225 [UXN18172.1]
GH38 (2): N8D78_00840 [UXN18688.1]; N8D78_07520 [UXN19951.1]
GH39 (1): N8D78_04735 (fragment) [UXN19425.1]
GH42 (1): N8D78_03570 [UXN19203.1]
GH51 (1): N8D78_15670 [UXN18255.1]
GH55 (1): N8D78_15730 [UXN18267.1]
GH65 (1): N8D78_01750 [UXN18860.1]
GH92 (2): N8D78_01880 [UXN18886.1]; N8D78_00790 [UXN18678.1]
GH114 (1): N8D78_01595 [UXN20171.1]
GH127 (1): N8D78_15580 [UXN18239.1]
GH184 (1): N8D78_09085 [UXN17041.1]
GHnc (8): N8D78_16940 [UXN18493.1]; N8D78_15780 [UXN18277.1]; N8D78_06115 [UXN19690.1]; N8D78_15035 [UXN18135.1]; N8D78_06030 [UXN19676.1]; N8D78_15350 [UXN18196.1]; N8D78_13745 [UXN17904.1]; N8D78_14090 [UXN17968.1]
GHnc+CBM50 (1): N8D78_03880 [UXN19262.1]
GT1 (3): N8D78_09210 [UXN17065.1]; N8D78_10140 [UXN17239.1]; N8D78_10100 [UXN17231.1]
GT2 (20): N8D78_04035 [UXN19290.1]; N8D78_05520 [UXN19579.1]; N8D78_16865 [UXN18478.1]; N8D78_13695 [UXN17894.1]; N8D78_07205 [UXN19892.1]; N8D78_10490 [UXN17307.1]; N8D78_05200 [UXN19516.1]; N8D78_05220 [UXN19520.1]; N8D78_06020 [UXN19674.1]; N8D78_16425 [UXN18395.1]; N8D78_13650 [UXN17885.1]; N8D78_13685 [UXN17892.1]; N8D78_13300 [UXN17822.1]; N8D78_13255 [UXN17813.1]; N8D78_13720 [UXN17899.1]; N8D78_14360 [UXN18015.1]; N8D78_13305 [UXN17823.1]; N8D78_06935 [UXN19845.1]; N8D78_05810 [UXN19634.1]; N8D78_13260 [UXN17814.1]
GT2+GTnc (1): N8D78_13655 [UXN17886.1]
GT4 (16): N8D78_05205 (fragment) [UXN19517.1]; N8D78_10265 [UXN17264.1]; N8D78_13810 [UXN17916.1]; N8D78_13690 [UXN17893.1]; N8D78_13280 [UXN17818.1]; N8D78_04775 [UXN19433.1]; N8D78_11245 [UXN17448.1]; N8D78_04770 [UXN19432.1]; N8D78_09890 [UXN17191.1]; N8D78_05180 [UXN19512.1]; N8D78_13740 [UXN17903.1]; N8D78_05215 (fragment) [UXN19519.1]; N8D78_11735 [UXN20246.1]; N8D78_11765 (GlgA) [UXN17544.1]; N8D78_13940 [UXN17941.1]; N8D78_09110 [UXN17046.1]
GT9 (2): N8D78_11225 [UXN17444.1]; N8D78_11265 [UXN17452.1]
GT20 (1): N8D78_13405 (OtsA) [UXN17839.1]
GT28 (1): N8D78_09485 (MurG) [UXN17117.1]
GT39 (1): N8D78_16250 [UXN18363.1]
GT51 (3): N8D78_14160 [UXN17981.1]; N8D78_07040 [UXN19862.1]; N8D78_15715 [UXN18264.1]
GT81 (1): N8D78_08375 [UXN20112.1]
GT83 (1): N8D78_16185 [UXN18350.1]
GT87 (1): N8D78_05590 [UXN19593.1]
GT119 (2): N8D78_09480 (FtsW) [UXN17116.1]; N8D78_02530 [UXN19008.1]
GTnc (8): N8D78_11210 [UXN17441.1]; N8D78_14355 [UXN18014.1]; N8D78_06945 [UXN20208.1]; N8D78_11250 [UXN17449.1]; N8D78_13760 (fragment) [UXN17906.1]; N8D78_13270 [UXN17816.1]; N8D78_04740 [UXN19426.1]; N8D78_13615 [UXN17879.1]
CE7 (1): N8D78_06130 [UXN19693.1]
CE9 (2): N8D78_00775 (NagA) [UXN18675.1]; N8D78_01945 (NagA) [UXN18899.1]
CE14 (1): N8D78_06400 (McA) [UXN19746.1]
CBM38+GH81+CBM32+CBM32+CBM32 (1): N8D78_08505 [UXN20136.1]
CBM48+GH13 (5): N8D78_02690 (GlgX) [UXN19038.1]; N8D78_07220 (GlgX) [UXN19895.1]; N8D78_12910 [UXN17754.1]; N8D78_12920 (GlgB) [UXN17756.1]; N8D78_07210 (TreZ) [UXN19893.1]
CBM50 (1): N8D78_08080 [UXN20058.1]
CBM50+CBM50+CBM50+GH184 (1): N8D78_09420 [UXN17106.1]